Organism: Sulfitobacter marinus. Proteins placed by automatic annotation (unreviewed entries).

Sub-pathway: nicotinate D-ribonucleotide from nicotinate
Step 1 of 1: nicotinate phosphoribosyltransferase (EC 6.3.4.21). Genes: pncB (SAMN04488040_2231, A0A1I6TFJ8)
  5-phospho-alpha-D-ribose 1-diphosphate + nicotinate + ATP + H2O = nicotinate beta-D-ribonucleotide + ADP + phosphate + diphosphate [RHEA:36163]

Sub-pathway: deamido-NAD(+) from nicotinate D-ribonucleotide
Step 1 of 1: nicotinate-nucleotide adenylyltransferase (EC 2.7.7.18). Genes: nadD (SAMN04488040_2524, A0A1I6U5S6)
  nicotinate beta-D-ribonucleotide + ATP + H(+) = deamido-NAD(+) + diphosphate [RHEA:22860]

Sub-pathway: NAD(+) from deamido-NAD(+) (L-Gln route)
Step 1 of 1: NAD(+) synthase (glutamine-hydrolyzing) (EC 6.3.5.1). Genes: nadE (SAMN04488040_2494, A0A1I6U469)
  deamido-NAD(+) + L-glutamine + ATP + H2O = L-glutamate + AMP + diphosphate + NAD(+) + H(+) [RHEA:24384]

Sub-pathway: quinolinate from L-kynurenine
Step 2 of 3: kynureninase (EC 3.7.1.3). Genes: kynU (SAMN04488040_0455, A0A1I6Q234)
  L-kynurenine + H2O = anthranilate + L-alanine + H(+) [RHEA:16813]
  3-hydroxy-L-kynurenine + H2O = 3-hydroxyanthranilate + L-alanine + H(+) [RHEA:25143]

Pathway: NAD(+) biosynthesis (cofactor biosynthesis) in Sulfitobacter marinus.
